Protein lipoylation via exogenous pathway in Furnarius figulus

Class: Protein modification. Proteins placed by automatic annotation (unreviewed entries).

Sub-pathway: protein N(6)-(lipoyl)lysine from lipoate
Step 2 of 2: lipoyl amidotransferase (EC 2.3.1.200). Genes: Lipt1 (FURFIG_R08759, A0A7K5B631)
  N(6)-[(R)-lipoyl]-L-lysyl-[glycine-cleavage complex H protein] + L-lysyl-[lipoyl-carrier protein] = L-lysyl-[glycine-cleavage complex H protein] + N(6)-[(R)-lipoyl]-L-lysyl-[lipoyl-carrier protein] [RHEA:16413]
  (R)-lipoyl-5'-AMP + L-lysyl-[lipoyl-carrier protein] = N(6)-[(R)-lipoyl]-L-lysyl-[lipoyl-carrier protein] + AMP + 2 H(+) [RHEA:20473]
